A KEGG organism pathway
Organism: Streptomyces phytohabitans (Prokaryotes > Bacteria > Actinomycetota > Streptomyces)
Genes are placed on KEGG's reference pathway by orthology. The organism may not use every step.
Only part of this genome's gene assignments is listed here.

[Genes]
- mmuM (ABXR15_04420): homocysteine S-methyltransferase [K00547; EC 2.1.1.10]
- metH (ABXR15_24775): 5-methyltetrahydrofolate--homocysteine methyltransferase [K00548; EC 2.1.1.13]
- glyA (ABXR15_06530): glycine hydroxymethyltransferase [K00600; EC 2.1.2.1]

The pathway described above: Folate transport and metabolism - Streptomyces phytohabitans
KEGG pathway spih04981
Class: Organismal Systems > Digestive system
